Organism: Paenibacillus zeisoli. Proteins placed by automatic annotation (unreviewed entries).

Member: dTDP-4-dehydrorhamnose 3,5-epimerase (EC 5.1.3.13). Genes: rfbC (EJP77_06330, A0A3S1B8I8), rfbC (EJP77_12305, A0A433X968)
  dTDP-4-dehydro-6-deoxy-alpha-D-glucose = dTDP-4-dehydro-beta-L-rhamnose [RHEA:16969]
Other members. Genes: rfbD (EJP77_12310, A0A3S1CYG7), EJP77_15705 (A0A433X4Z0)

Pathway: dTDP-L-rhamnose biosynthesis (carbohydrate biosynthesis) in Paenibacillus zeisoli.
